PpGpp biosynthesis in Micromonospora costi

Class: Purine metabolism. Proteins placed by automatic annotation (unreviewed entries).

Sub-pathway: ppGpp from GTP
Step 1 of 2: GTP diphosphokinase (EC 2.7.6.5). Genes: D7193_00675 (A0A3B0AC35)
  GTP + ATP = guanosine 3'-diphosphate 5'-triphosphate + AMP [RHEA:22088]
